# RNA processing > RNA modification > tRNA methylation > tRNA uridine-methyltransferase (TRM2)

Organism: Schrenkiella parvula
Source: MapMan bin assignment (PLAZA 5.0)

Genes assigned to this bin (2):
- Sp3g19360
- Sp4g11270

Identifier: 16.5.7.7
Parent bin: RNA processing > RNA modification > tRNA methylation
